# Chromatin organisation > post-translational histone modification > histone lysine methylation > histone methylation reader activities > histone H3K36 methylation reader (EML)

Organism: Saccharum spontaneum
Source: MapMan bin assignment (PLAZA 5.0)

Genes assigned to this bin (8):
- Sspon.02G0035510-1B
- Sspon.02G0050350-1C
- Sspon.02G0050370-1C
- Sspon.02G0050370-1P
- Sspon.02G0050370-2D
- Sspon.06G0001750-1A
- Sspon.06G0001750-2B
- Sspon.06G0001750-4D

Identifier: 12.3.3.9.2
Parent bin: Chromatin organisation > post-translational histone modification > histone lysine methylation > histone methylation reader activities
